Thiamine metabolism in Lactobacillus iners ATCC 55195
Subsystem of AGORA2 Lactobacillus iners ATCC 55195, a genome-scale metabolic model of Lactobacillus iners ATCC 55195, version 2.01. It holds 5 reactions and 11 genes.
Reactions are grouped by the subsystem they have in other AGORA2 strains.

- Adenylyl-[ThiS protein] + S-sulfanylcysteine-[IscS protein] + NADPH <-> AMP + HS-[IscS protein] + NADP+ + Thiocarboxy-[ThiS protein] in the cytoplasm. tRNA uracil 4-sulfurtransferase, encoded by 888801.3.1085_15.peg.
- ATP + L-cysteine + 1-deoxy-D-xylulose 5-phosphate + L-tyrosine -> 4-Hydroxy-benzyl alcohol + 4-Methyl-5-(2-phosphoethyl)-thiazole + L-alanine + AMP + CO2 + H2O + H+ + Diphosphate in the cytoplasm. thiazole phosphate synthesis, encoded by unknown genes and (HMPREF9223_RS01770 or WP_006736961.1 or G6Z82_RS04255 [WP_006729199.1] or WP_006736835.1 or HMPREF9223_RS03450). MetaNetX MNXR69971.
- ATP + Thiamin -> AMP + H+ + Thiamine diphosphate in the cytoplasm. Thiamin Pyrophosphokinase (Ec 2.7.6.2), encoded by HMPREF9223_RS03295. KEGG R00619; MetaNetX MNXR104886.
- H2O + Thiamin -> 4-Amino-5-hydroxymethyl-2-methylpyrimidine + 4-Methyl-5-(2-hydroxyethyl)-thiazole + H+ in the cytoplasm. thiaminase (EC 3.5.99.2), encoded by WP_006735419.1 or HMPREF9223_RS05635. MetaNetX MNXR5106.
- ATP + Thiamin monophosphate -> ADP + Thiamine diphosphate in the cytoplasm. thiamine-phosphate kinase (EC 2.7.4.16), encoded by G6Z82_RS03345 [WP_006729935.1] or HMPREF9223_RS02590.